Heme biosynthesis in Dyella thiooxydans ATSB10

Genome GCF_001641285.1 (Gammaproteobacteria); 13 of 14 orthologous groups present.

- GlnS, Glutamyl-tRNA synthetase (COG0008; EC 6.1.1.17): ATSB10_RS01650 (WP_063670132.1, 466 aa), ATSB10_RS06285 (WP_063671349.1, 288 aa), ATSB10_RS18385 (WP_063674156.1, 584 aa)
  tRNA(Glu) + L-glutamate + ATP = L-glutamyl-tRNA(Glu) + AMP + diphosphate
- HemA, Glutamyl-tRNA reductase (COG0373; EC 1.2.1.70): ATSB10_RS09530 (WP_063672359.1, 422 aa)
  (S)-4-amino-5-oxopentanoate + tRNA(Glu) + NADP(+) = L-glutamyl-tRNA(Glu) + NADPH + H(+)
- HemL, Glutamate-1-semialdehyde aminotransferase (COG0001; EC 5.4.3.8): ATSB10_RS16700 (WP_063673856.1, 427 aa), ATSB10_RS17245 (WP_063673957.1, 2627 aa)
  (S)-4-amino-5-oxopentanoate = 5-aminolevulinate
- HemB, Delta-aminolevulinic acid dehydratase (porphobilinogen synthase) (COG0113; EC 4.2.1.24): ATSB10_RS12655 (WP_063673145.1, 329 aa)
  2 5-aminolevulinate = porphobilinogen + 2 H2O + H(+)
- HemC, Porphobilinogen deaminase (COG0181; EC 2.5.1.61): ATSB10_RS13965 (WP_063673373.1, 306 aa)
  4 porphobilinogen + H2O = hydroxymethylbilane + 4 NH4(+)
- HemD, Uroporphyrinogen-III synthase (COG1587; EC 4.2.1.75): ATSB10_RS16390 (WP_063673802.1, 255 aa)
  hydroxymethylbilane = uroporphyrinogen III + H2O
- HemE, Uroporphyrinogen-III decarboxylase (COG0407; EC 4.1.1.37): ATSB10_RS18365 (WP_063674153.1, 356 aa)
  uroporphyrinogen III + 4 H(+) = coproporphyrinogen III + 4 CO2
- HemF, Coproporphyrinogen III oxidase, oxygen-dependent (COG0408; EC 1.3.3.3): ATSB10_RS13150 (WP_063673232.1, 300 aa)
  coproporphyrinogen III + O2 + 2 H(+) = protoporphyrinogen IX + 2 CO2 + 2 H2O
- HemN, Coproporphyrinogen III oxidase, SAM-dependent (COG0635; EC 1.3.98.3): ATSB10_RS11765 (WP_063674464.1, 388 aa), ATSB10_RS13570 (WP_063673306.1, 471 aa)
  coproporphyrinogen III + 2 S-adenosyl-L-methionine = protoporphyrinogen IX + 2 5'-deoxyadenosine + 2 L-methionine + 2 CO2
- FldA, Protoporphyrinogen IX dehydrogenase (menaquionone) (COG0716; EC 1.3.5.3): ATSB10_RS05005 (WP_063670989.1, 165 aa)
  protoporphyrinogen IX + 3 a quinone = protoporphyrin IX + 3 a quinol
- HemJ, Protoporphyrinogen oxidase HemJ (COG1981; EC 1.3.99.-): ATSB10_RS09985 (WP_063672471.1, 149 aa)
- HemH, Protoheme ferro-lyase (ferrochelatase) (COG0276; EC 4.99.1.1): ATSB10_RS16155 (WP_063673757.1, 372 aa)
- CysG2, Siroheme synthase (precorrin-2 oxidase/ferrochelatase domain) (COG1648; EC 1.3.1.76): ATSB10_RS02950 (WP_063670359.1, 489 aa)
  precorrin-2 + NAD(+) = sirohydrochlorin + NADH + 2 H(+)
Not found in this genome: HemY (COG1232)
